# Thiamine metabolism - Mycolicibacterium madagascariense
KEGG pathway mmag00730
Organism: Mycolicibacterium madagascariense (Prokaryotes > Bacteria > Actinomycetota > Mycolicibacterium)
Derived from the reference map by orthology, which does not show that the pathway is active here.
Class: Metabolism > Metabolism of cofactors and vitamins

Thiamine biosynthesis, prokaryotes, AIR (+ DXP/glycine) => TMP/TPP (module M00895, partly present)
(1) Sulfur-carrier protein => Adenylyl-[sulfur-carrier protein]. Reaction R07459. No gene is listed for this step.
(2) Adenylyl-[sulfur-carrier protein] => Thiocarboxy-[sulfur-carrier protein]. Reaction R07461. No gene is listed for this step.
(3) New starting compound: Glycine => Iminoglycine. Glycine + Oxygen <=> Iminoglycine + Hydrogen peroxide (R07463, EC 1.4.3.19). Catalysed by glycine oxidase: thiO (MMAD_07530).
(4) 1-Deoxy-D-xylulose 5-phosphate + Iminoglycine + Thiocarboxy-[sulfur-carrier protein] => 2-[(2R,5Z)-2-Carboxy-4-methylthiazol-5(2H)-ylidene]ethyl phosphate. 1-Deoxy-D-xylulose 5-phosphate + Iminoglycine + Thiocarboxy-[sulfur-carrier protein] <=> 2-[(2R,5Z)-2-Carboxy-4-methylthiazol-5(2H)-ylidene]ethyl phosphate + Sulfur-carrier protein + 2 H2O (R10247, EC 2.8.1.10). Catalysed by thiazole synthase: thiG (MMAD_07550).
(5) 2-[(2R,5Z)-2-Carboxy-4-methylthiazol-5(2H)-ylidene]ethyl phosphate => 2-(2-Carboxy-4-methylthiazol-5-yl)ethyl phosphate. Reaction R09977. No gene is listed for this step.
(6) New starting compound: Aminoimidazole ribotide => 4-Amino-2-methyl-5-(phosphooxymethyl)pyrimidine. Reaction R03472. No gene is listed for this step.
(7) 4-Amino-2-methyl-5-(phosphooxymethyl)pyrimidine => 4-Amino-5-hydroxymethyl-2-methylpyrimidine diphosphate. ATP + 4-Amino-2-methyl-5-(phosphooxymethyl)pyrimidine <=> ADP + 4-Amino-5-hydroxymethyl-2-methylpyrimidine diphosphate (R04509, EC 2.7.4.7). Catalysed by hydroxymethylpyrimidine/phosphomethylpyrimidine kinase: thiD (MMAD_07750).
(8) 4-Amino-5-hydroxymethyl-2-methylpyrimidine diphosphate + 2-(2-Carboxy-4-methylthiazol-5-yl)ethyl phosphate => Thiamin monophosphate. 4-Amino-5-hydroxymethyl-2-methylpyrimidine diphosphate + 2-(2-Carboxy-4-methylthiazol-5-yl)ethyl phosphate <=> Thiamin monophosphate + Diphosphate + CO2 (R10712, EC 2.5.1.3). Catalysed by thiamine-phosphate pyrophosphorylase: thiE (MMAD_07520).
(9) Thiamin monophosphate => Thiamin diphosphate. ATP + Thiamin monophosphate <=> ADP + Thiamin diphosphate (R00617, EC 2.7.4.16). Catalysed by thiamine-monophosphate kinase: thiL (MMAD_21130).

Thiamine salvage pathway, HMP/HET => TMP (module M00899, partly present)
(1) 5-(2-Hydroxyethyl)-4-methylthiazole => 4-Methyl-5-(2-phosphooxyethyl)thiazole. Reaction R04448. No gene is listed for this step.
(2) New starting compound: 4-Amino-5-hydroxymethyl-2-methylpyrimidine => 4-Amino-2-methyl-5-(phosphooxymethyl)pyrimidine. ATP + 4-Amino-5-hydroxymethyl-2-methylpyrimidine <=> ADP + 4-Amino-2-methyl-5-(phosphooxymethyl)pyrimidine (R03471, EC 2.7.1.49). Catalysed by hydroxymethylpyrimidine/phosphomethylpyrimidine kinase: thiD.
(3) 4-Amino-2-methyl-5-(phosphooxymethyl)pyrimidine => 4-Amino-5-hydroxymethyl-2-methylpyrimidine diphosphate. Reaction R04509 (thiD), as in step 7 of module M00895.
(4) 4-Amino-5-hydroxymethyl-2-methylpyrimidine diphosphate + 4-Methyl-5-(2-phosphooxyethyl)thiazole => Thiamin monophosphate. 4-Amino-5-hydroxymethyl-2-methylpyrimidine diphosphate + 4-Methyl-5-(2-phosphooxyethyl)thiazole <=> Diphosphate + Thiamin monophosphate (R03223, EC 2.5.1.3). Catalysed by thiamine-phosphate pyrophosphorylase: thiE.

Further reactions
* Thiamin monophosphate => Thiamine. Thiamin monophosphate + H2O <=> Thiamine + Orthophosphate (R02135, EC 3.1.3.100). Catalysed by ribosome biogenesis GTPase / thiamine phosphate phosphatase: MMAD_15120.
* Thiamin diphosphate => Thiamin monophosphate. Thiamin diphosphate + H2O <=> Thiamin monophosphate + Orthophosphate (R00615, EC 3.6.1.-). Catalysed by ribosome biogenesis GTPase / thiamine phosphate phosphatase: MMAD_15120.
* Thiamin diphosphate => Thiamin triphosphate. Thiamin diphosphate + ADP <=> Thiamin triphosphate + AMP (R11319, EC 2.7.4.3). Catalysed by adenylate kinase: adk (MMAD_11560).
* Thiamine => 4-Amino-5-hydroxymethyl-2-methylpyrimidine + 5-(2-Hydroxyethyl)-4-methylthiazole. Thiamine + H2O <=> 4-Amino-5-hydroxymethyl-2-methylpyrimidine + 5-(2-Hydroxyethyl)-4-methylthiazole + H+ (R02133, EC 3.5.99.2). Catalysed by thiaminase (transcriptional activator TenA): MMAD_29140.
* 4-Amino-5-aminomethyl-2-methylpyrimidine => 4-Amino-5-hydroxymethyl-2-methylpyrimidine. 4-Amino-5-aminomethyl-2-methylpyrimidine + H2O <=> 4-Amino-5-hydroxymethyl-2-methylpyrimidine + Ammonia (R09993, EC 3.5.99.2). Catalysed by thiaminase (transcriptional activator TenA): MMAD_29140.
* D-Glyceraldehyde 3-phosphate + Pyruvate => 1-Deoxy-D-xylulose 5-phosphate. Pyruvate + D-Glyceraldehyde 3-phosphate <=> 1-Deoxy-D-xylulose 5-phosphate + CO2 (R05636, EC 2.2.1.7). Catalysed by 1-deoxy-D-xylulose-5-phosphate synthase: dxs (MMAD_23740).
* [Enzyme]-cysteine + L-Cysteine => [Enzyme]-S-sulfanylcysteine. [Enzyme]-cysteine + L-Cysteine <=> [Enzyme]-S-sulfanylcysteine + L-Alanine (R07460, EC 2.8.1.7). Catalysed by cysteine desulfurase: MMAD_20720.
